One subsystem of Gut microbiome atlas model msp_1143, a genome-scale metabolic model of unclassified Oscillibacter (metagenomic species pangenome msp_1143): 28 reactions.
The model file names no subsystems; reactions are grouped by the subsystem or pathway that their identifiers have in BiGG, VMH, KEGG or MetaCyc, so a group may be only a fragment of its pathway.

reaction | equation | compartment | EC | gene rule | PMID
serine O-acetyltransferase | Acetyl-CoA + L-Serine -> CoA + O-Acetyl-L-serine | cytosol | 2.3.1.30 | - | -
O3-Acetyl-L-serine acetate-lyase (adding hydrogen sulfide) | H2S + O-Acetyl-L-serine -> Acetate + H+ + L-Cysteine | cytosol | 2.5.1.47, 2.5.1.65, 4.2.99.8 | - | -
O-Acetyl-L-homoserine succinate-lyase (adding cysteine) | L-Cysteine + O-Acetyl-L-homoserine <-> Acetate + Cystathionine | cytosol | 2.5.1.49, 4.2.99.9 | - | -
L-Cysteine L-homocysteine-lyase (deaminating) | H2O + L-Cysteine -> NH3 + Pyruvate + H2S | cytosol | 4.1.99.1, 4.4.1.1, 4.4.1.8 | - | -
L-Cystine Lysteine-lyase (deaminating) | H2O + L-Cystine <-> NH3 + Pyruvate + Thiocysteine | cytosol | 4.4.1.1, 4.4.1.8 | - | -
3-sulfolactate bisulfite-lyase | 3-Sulfolactate <-> Pyruvate + Sulfite | cytosol | 4.4.1.24 | - | -
O-Acetyl-L-homoserine acetate-lyase (adding methanethiol) | H2S + O-Acetyl-L-homoserine -> Acetate + H+ + Homocysteine | cytosol | 2.5.1.49, 4.2.99.8, 4.2.99.10 | - | -
S-Adenosyl-L-methionine:L-homocysteine S-methyltransferase | S-Adenosyl-L-methionine + Homocysteine -> S-Adenosyl-homocysteine + L-Methionine + H+ | cytosol | 2.1.1.10 | - | -
S-Adenosyl-L-homocysteine homocysteinylribohydrolase | H2O + S-Adenosyl-homocysteine <-> Adenine + S-Ribosylhomocysteine | cytosol | 3.2.2.9 | - | -
Methylthioadenosine methylthioribohydrolase | H2O + 5-Methylthioadenosine <-> Adenine + 5-Methylthio-D-ribose | cytosol | 3.2.2.16, 3.2.2.9 | - | -
ATP:S5-methyl-5-thio-D-ribose 1-phosphotransferase | ATP + 5-Methylthio-D-ribose -> ADP + methylthioribose-1-phosphate | cytosol | 2.7.1.100 | - | -
5-Methylthio-5-deoxy-D-ribose-1-phosphate ketol-isomerase | methylthioribose-1-phosphate <-> methylthioribulose-1-phosphate | cytosol | 5.3.1.23 | - | -
S-Methyl-5-thio-D-ribulose-1-phosphate hydro-lyase | methylthioribulose-1-phosphate -> H2O + 2,3-diketo5-methylthio-1-phosphopentane | cytosol | 4.2.1.109 | - | -
ATP:L-methione S-adenosyltransferase | H2O + ATP + L-Methionine <-> Phosphate + PPi + S-Adenosyl-L-methionine | cytosol | 2.5.1.6 | - | -
S-Adenosyl-L-methionine carboxy-lyase | S-Adenosyl-L-methionine + H+ -> CO2 + S-Adenosylmethioninamine | cytosol | 4.1.1.50 | - | -
S-Adenosylmethioninamine:putrescine 3-aminopropyltransferase | Putrescine + S-Adenosylmethioninamine -> H+ + 5-Methylthioadenosine + Spermidine | cytosol | 2.5.1.16 | - | -
L-Methionine methanethiol-lyase (deaminating) | H2O + L-Methionine <-> NH3 + 2-Oxobutyrate + MTTL | cytosol | 4.4.1.11 | - | -
2-keto-4-methylthiobutyrate transamination | L-Glutamate + 4-methylthio 2-oxobutyrate <-> 2-Oxoglutarate + L-Methionine | cytosol | 2.6.1.5, 2.6.1.57 | - | -
L-Cysteine:2-oxoglutarate aminotransferase | 2-Oxoglutarate + L-Cysteine <-> L-Glutamate + Mercaptopyruvate | cytosol | 2.6.1.3, 2.6.1.1 | - | -
L-Cysteate:2-oxoglutarate aminotransferase | 2-Oxoglutarate + L-Cysteate <-> L-Glutamate + 3-Sulfopyruvate | cytosol | 2.6.1.1 | - | -
3-Sulfino-L-alanine:2-oxoglutarate aminotransferase | L-Glutamate + 3-Sulfinopyruvate -> 2-Oxoglutarate + 3-Sulfinoalanine | cytosol | 2.6.1.1 | - | -
O-Succinyl-L-homoserine succinate-lyase (adding cysteine) | H2S + O-Succinyl-L-homoserine -> Succinate + H+ + Homocysteine | cytosol | 2.5.1.48, 4.2.99.9, 2.5.1.- | - | -
L-Cysteine:oxygen oxidoreductase | O2 + L-Cysteine -> H+ + 3-Sulfinoalanine | cytosol | 1.13.11.20 | - | -
L-Serine hydro-lyase (deaminating) | L-Serine <-> H2O + Dehydroalanine | cytosol | 4.3.1.17 | - | -
O-Succinyl-L-homoserine succinate-lyase (adding cysteine) | H2O + O-Succinyl-L-homoserine -> NH3 + Succinate + H+ + 2-Oxobutyrate | cytosol | 2.5.1.48, 4.2.99.9 | - | -
D-Cysteine sulfide-lyase (deaminating) | H2O + D-Cysteine -> NH3 + Pyruvate + H2S | cytosol | 4.4.1.15 | - | -
O-Acetyl-L-homoserine acetate-lyase (adding methanethiol) | H2S2O3 + O-Acetyl-L-homoserine + trdrd -> Acetate + Sulfite + Homocysteine + trdox | cytosol | 2.5.1.49 | - | -
L-cysteate bisulfite-lyase (deaminating) | H2O + L-Cysteate -> NH3 + Pyruvate + Sulfite | cytosol | 4.4.1.25 | - | -

Subsystem: Cysteine and methionine metabolism